Organism: Arabidopsis thaliana
Source: MapMan bin assignment (PLAZA 5.0)

Genes assigned to this bin (1):
- CYP711A1 (cytochrome P450, family 711, subfamily A, polypeptide 1)

MapMan bin: Phytohormone action > strigolactone > biosynthesis > monooxygenase (MAX1)
Identifier: 11.9.1.4
Parent bin: Phytohormone action > strigolactone > biosynthesis
